One subsystem of ecModel_batch_curated (Yeast-Species-GEMs, ec_Saccharomyces_eubayanus_GEM), a genome-scale metabolic model of Saccharomyces eubayanus: 3 reactions and 3 genes.

reaction | equation | compartment | EC | gene rule | PMID
aspartate kinase (No1) | ATP + L-aspartate + 1.2237e-06 prot_A0A0L8RLG6 → 4-phospho-L-aspartate + ADP | cytoplasm | - | A0A0L8RLG6_SACEU | -
aspartate-semialdehyde dehydrogenase | 4-phospho-L-aspartate + H+ + NADPH → L-aspartate 4-semialdehyde + NADP(+) + phosphate | cytoplasm | 1.2.1.11 | A0A0L8RNF4_SACEU | -
sulfate adenylyltransferase (No1) | ATP + H+ + sulphate + 0.00018643 prot_A0A0L8RGN5 → 5'-adenylyl sulfate + diphosphate | cytoplasm | - | A0A0L8RGN5_SACEU | -

Genes: A0A0L8RNF4_SACEU, A0A0L8RLG6_SACEU, A0A0L8RGN5_SACEU

Subsystem: Monobactam biosynthesis